Trehalose biosynthesis in Deinococcus arboris

Class: Glycan biosynthesis. Proteins placed by automatic annotation (unreviewed entries).

Other members. Genes: treZ (GO986_11315, A0A7C9LMI5)
